Organism: Aliivibrio salmonicida LFI1238. Proteins placed by automatic annotation (unreviewed entries).

Member: long-chain-acyl-CoA dehydrogenase (EC 1.3.8.8); medium-chain acyl-CoA dehydrogenase (EC 1.3.8.7). Genes: fadE (VSAL_I2395, B6EJU8)
  a long-chain 2,3-saturated fatty acyl-CoA + oxidized [electron-transfer flavoprotein] + H(+) = a long-chain (2E)-enoyl-CoA + reduced [electron-transfer flavoprotein] [RHEA:17721]
  a medium-chain 2,3-saturated fatty acyl-CoA + oxidized [electron-transfer flavoprotein] + H(+) = a medium-chain (2E)-enoyl-CoA + reduced [electron-transfer flavoprotein] [RHEA:14477]
Member: acetyl-CoA C-acyltransferase (EC 2.3.1.16). Genes: fadI (VSAL_I2268, B6EJ26)
  an acyl-CoA + acetyl-CoA = a 3-oxoacyl-CoA + CoA [RHEA:21564]
Member: 3-hydroxyacyl-CoA dehydrogenase (EC 1.1.1.35). Genes: fadJ (VSAL_I2267, B6EJ25)
  a (3S)-3-hydroxyacyl-CoA + NAD(+) = a 3-oxoacyl-CoA + NADH + H(+) [RHEA:22432]

Pathway: fatty acid beta-oxidation (lipid metabolism) in Aliivibrio salmonicida LFI1238.
